One subsystem of EMBL GEMs Nodosilinea nodulosa PCC 7104, a genome-scale metabolic model of Nodosilinea nodulosa PCC 7104: 33 reactions and 32 genes.
The model file names no subsystems; reactions are grouped by the subsystem or pathway that their identifiers have in BiGG, VMH, KEGG or MetaCyc, so a group may be only a fragment of its pathway.

1. Adenosylmethionine decarboxylase, EC 4.1.1.50
   S-Adenosyl-L-methionine + H+ => S-Adenosylmethioninamine + CO2  (cytosol)

2. Spermidine synthase, EC 2.5.1.16
   S-Adenosylmethioninamine + Putrescine => 5-Methylthioadenosine + H+ + Spermidine  (cytosol)
   Genes: WP_017296600.1

3. 5  methylthioadenosine phosphorylase, EC 2.4.2.28
   5-Methylthioadenosine + Phosphate => Adenine + 5-Methylthio-5-deoxy-D-ribose 1-phosphate  (cytosol)
   Genes: WP_017297104.1

4. 5-methylthioribose-1-phosphate isomerase, EC 5.3.1.23
   5-Methylthio-5-deoxy-D-ribose 1-phosphate <=> 5-Methylthio-5-deoxy-D-ribulose 1-phosphate  (cytosol)
   Genes: WP_017299459.1 or WP_017299954.1

5. 5-Methylthio-5-deoxy-D-ribulose 1-phosphate dehydratase, EC 4.2.1.109
   5-Methylthio-5-deoxy-D-ribulose 1-phosphate => H2O + 2,3-diketo-5-methylthio-1-phosphopentane  (cytosol)
   Genes: WP_017297088.1

6. 2,3-diketo-5-methylthio-1-phosphopentane degradation reaction
   3 H2O + 2 Nicotinamide adenine dinucleotide + 2,3-diketo-5-methylthio-1-phosphopentane => Formate + 4 H+ + 2 Nicotinamide adenine dinucleotide - reduced + Phosphate + 2-keto-4-methylthiobutyrate  (cytosol)

7. 2-keto-4-methylthiobutyrate transamination, EC 2.6.1.5, 2.6.1.57
   L-Glutamate + 2-keto-4-methylthiobutyrate => 2-Oxoglutarate + L-Methionine  (cytosol)

8. 4-aminobutyrate transaminase, EC 2.6.1.19
   4-Aminobutanoate + 2-Oxoglutarate => L-Glutamate + Succinic semialdehyde  (cytosol)
   Genes: WP_017297147.1 or WP_017297227.1 or WP_026072504.1 or WP_026073101.1

9. N-acetylglutamate synthase, EC 2.3.1.1
   Acetyl-CoA + L-Glutamate => N-Acetyl-L-glutamate + Coenzyme A + H+  (cytosol)
   Genes: WP_017300087.1

10. Acetylglutamate kinase, EC 2.7.2.8
   N-Acetyl-L-glutamate + ATP => N-Acetyl-L-glutamyl 5-phosphate + ADP  (cytosol)
   Genes: WP_040695572.1

11. N-acetyl-g-glutamyl-phosphate reductase, EC 1.2.1.38
   N-Acetyl-L-glutamate 5-semialdehyde + Nicotinamide adenine dinucleotide phosphate + Phosphate <=> N-Acetyl-L-glutamyl 5-phosphate + H+ + Nicotinamide adenine dinucleotide phosphate - reduced  (cytosol)
   Genes: WP_017300214.1

12. Acetylornithine transaminase, EC 2.6.1.11
   N2-Acetyl-L-ornithine + 2-Oxoglutarate <=> N-Acetyl-L-glutamate 5-semialdehyde + L-Glutamate  (cytosol)
   Genes: WP_017297147.1 or WP_017297227.1 or WP_026073101.1

13. N-acetylornithine deacetylase
   N-Acetyl-L-glutamate 5-semialdehyde + H2O => Acetate + L-Glutamate 5-semialdehyde  (cytosol)

14. L-glutamate 5-semialdehyde dehydratase (spontaneous)
   L-Glutamate 5-semialdehyde => 1-Pyrroline-5-carboxylate + H+ + H2O  (cytosol)
   Genes: none (spontaneous)

15. 1-pyrroline-5-carboxylate dehydrogenase, EC 1.5.1.12
   1-Pyrroline-5-carboxylate + 2 H2O + Nicotinamide adenine dinucleotide => L-Glutamate + H+ + Nicotinamide adenine dinucleotide - reduced  (cytosol)
   Genes: WP_083887163.1

16. Glutamate 5-kinase, EC 2.7.2.11
   ATP + L-Glutamate => ADP + L-Glutamate 5-phosphate  (cytosol)
   Genes: WP_040695440.1

17. Glutamate-5-semialdehyde dehydrogenase, EC 1.2.1.41
   L-Glutamate 5-phosphate + H+ + Nicotinamide adenine dinucleotide phosphate - reduced => L-Glutamate 5-semialdehyde + Nicotinamide adenine dinucleotide phosphate + Phosphate  (cytosol)
   Genes: WP_017296707.1 or WP_017299588.1

18. Glutamate 5 semialdehyde dehydrogenase, EC 1.2.1.41
   L-Glutamate 5-phosphate + H+ + Nicotinamide adenine dinucleotide - reduced => L-Glutamate 5-semialdehyde + Nicotinamide adenine dinucleotide + Phosphate  (cytosol)
   Genes: WP_017296707.1

19. Pyrroline-5-carboxylate reductase, EC 1.5.1.2
   1-Pyrroline-5-carboxylate + 2 H+ + Nicotinamide adenine dinucleotide phosphate - reduced => Nicotinamide adenine dinucleotide phosphate + L-Proline  (cytosol)
   Genes: WP_071527233.1

20. Proline dehydrogenase, EC 1.5.99.8
   Flavin adenine dinucleotide oxidized + L-Proline => 1-Pyrroline-5-carboxylate + Flavin adenine dinucleotide reduced + H+  (cytosol)
   Genes: WP_083887163.1

21. Pyrroline-5-carboxylate reductase(nadh), EC 1.5.99.8
   1-Pyrroline-5-carboxylate + 2 H+ + Nicotinamide adenine dinucleotide - reduced => Nicotinamide adenine dinucleotide + L-Proline  (cytosol)
   Genes: WP_071527233.1

22. Succinate-semialdehyde dehydrogenase (NAD), EC 1.2.1.24
   H2O + Nicotinamide adenine dinucleotide + Succinic semialdehyde => 2 H+ + Nicotinamide adenine dinucleotide - reduced + Succinate  (cytosol)
   Genes: WP_017299843.1

23. Succinate-semialdehyde dehydrogenase (NADP), EC 1.2.1.79
   H2O + Nicotinamide adenine dinucleotide phosphate + Succinic semialdehyde => 2 H+ + Nicotinamide adenine dinucleotide phosphate - reduced + Succinate  (cytosol)
   Genes: WP_017299835.1 or WP_017299843.1

24. Ornithine transaminase, EC 2.6.1.13
   2-Oxoglutarate + Ornithine => L-Glutamate + L-Glutamate 5-semialdehyde  (cytosol)
   Genes: WP_017302274.1 or WP_026073101.1

25. Putrescine Transaminase, EC 2.6.1.82
   2-Oxoglutarate + Putrescine => 4-Aminobutanal + L-Glutamate  (cytosol)
   Genes: WP_017302274.1

26. Aminobutyraldehyde dehydrogenase, EC 1.2.1.3
   4-Aminobutanal + H2O + Nicotinamide adenine dinucleotide => 4-Aminobutanoate + 2 H+ + Nicotinamide adenine dinucleotide - reduced  (cytosol)
   Genes: WP_017300596.1

27. Aminopeptidase (pro-gly)
   H2O + L-Prolinylglycine => Glycine + L-Proline  (cytosol)
   Genes: WP_017297059.1 or WP_017297744.1

28. Carbamoyl-phosphate synthase (glutamine-hydrolysing), EC 6.3.5.5
   2 ATP + L-Glutamine + H2O + Bicarbonate => 2 ADP + Carbamoyl phosphate + L-Glutamate + 2 H+ + Phosphate  (cytosol)
   Genes: WP_017299879.1 and WP_017299976.1

29. Ornithine carbamoyltransferase, EC 2.1.3.3
   Carbamoyl phosphate + Ornithine <=> L-Citrulline + H+ + Phosphate  (cytosol)
   Genes: WP_026072276.1

30. Argininosuccinate synthase, EC 6.3.4.5
   L-Aspartate + ATP + L-Citrulline => AMP + N(omega)-(L-Arginino)succinate + H+ + Diphosphate  (cytosol)
   Genes: WP_017298497.1 or WP_017300710.1

31. Argininosuccinate lyase, EC 4.3.2.1
   N(omega)-(L-Arginino)succinate <=> L-Arginine + Fumarate  (cytosol)
   Genes: WP_017297947.1

32. Arginine decarboxylase, EC 4.1.1.19
   L-Arginine + H+ => Agmatine + CO2  (cytosol)
   Genes: WP_017297983.1

33. Agmatinase, EC 3.5.3.11
   Agmatine + H2O => Putrescine + Urea  (cytosol)
   Genes: WP_017296598.1 or WP_017299264.1

Subsystem: Arginine and proline metabolism